AGORA2 Pseudomonas aeruginosa MPAO1 P2, a genome-scale metabolic model of Pseudomonas aeruginosa MPAO1 P2: subsystems with one or two reactions
Reactions are grouped by the subsystem they have in other AGORA2 strains.

Biosynthesis of 12-, 14- and 16-membered macrolides
1. 10-deoxymethymycin,reduced ferredoxin:oxygen oxidoreductase (methymycin-forming)
   10-Deoxymethymycin + H+ + NADPH + O2 -> H2O + Methymycin + NADP+  (cytoplasm)
   Genes: WP_003112685.1
2. 10-deoxymethymycin,reduced ferredoxin:oxygen oxidoreductase (neomethymycin-forming)
   10-Deoxymethymycin + H+ + NADPH + O2 -> H2O + NADP+ + Neomethymycin  (cytoplasm)
   Genes: WP_003112685.1

Ascorbate and aldarate metabolism
1. 2-Dehydro-3-deoxy-L-arabinonate hydro-lyase, EC 4.2.1.43
   2-Dehydro-3-deoxy-L-pentonate -> 2,5-Dioxopentanoate + H2O  (cytoplasm)
   Genes: WP_003096890.1 or O1Q_RS43185 or O1Q_RS43180
2. galactarate dehydratase, EC 4.2.1.42
   D-Galactarate -> 5-Dehydro-4-deoxy-D-glucarate + H2O  (cytoplasm)
   Genes: O1Q_RS48960 or WP_003096179.1

Zeatin biosynthesis
1. 2-Isopentenyl-diphosphate:ATP delta2-isopentenyltransferase
   ATP + Dimethylallyl diphosphate + H+ <-> Isopentenyladenosine-5-triphosphate + Diphosphate  (cytoplasm)
   Genes: WP_003113907.1 or O1Q_RS50050
2. 2-Isopentenyl-diphosphate:ADP delta2-isopentenyltransferase
   ADP + Dimethylallyl diphosphate + H+ <-> Isopnetenyladenosine-5-diphosphate + Diphosphate  (cytoplasm)
   Genes: O1Q_RS50050 or WP_003113907.1

Fluorobenzoate degradation
1. 3-fluorocatechol:oxygen 1,2-oxidoreductase
   3-Fluorocatechol + O2 <-> 2-Fluoro-cis,cis-muconate + 2 H+  (cytoplasm)
   Genes: WP_003113307.1 or O1Q_RS55355
2. 4-fluorocatechol:oxygen 1,2-oxidoreductase
   4-Fluorocatechol + O2 <-> 3-Fluoro-cis,cis-muconate + 2 H+  (cytoplasm)
   Genes: O1Q_RS55355 or WP_003113307.1

Toluene degradation
1. (3S)-3-Hydroxyacyl-CoA:NAD+ oxidoreductase
   (Hydroxymethylphenyl)succinyl-CoA + NAD+ <-> Benzoylsuccinyl-CoA + H+ + NADH  (cytoplasm)
   Genes: O1Q_RS52455 or O1Q_RS42045 or WP_003113884.1 or O1Q_RS40610 or O1Q_RS39185 or WP_003114595.1 or WP_003114059.1 or WP_003102518.1 or WP_003100703.1 or O1Q_RS35540 or O1Q_RS55460
2. 4-Carboxymethyl-4-methylbut-2-en-1,4-olide methylmutase
   4-Methylmuconolactone <-> 3-Methylmuconolactone  (cytoplasm)
   Genes: WP_003106314.1

Carbon fixation pathways in prokaryotes
1. 3-Hydroxypropionyl-CoA hydro-lyase
   3-hydroxypropanoyl-CoA(4-) <-> H2O + acryloyl-CoA(4-)  (cytoplasm)
   Genes: WP_003087972.1 or WP_003114421.1 or WP_003104155.1 or O1Q_RS53125 or WP_016562186.1 or WP_003114532.1 or WP_003091874.1 or WP_003093932.1 or O1Q_RS32520 or O1Q_RS33790 or O1Q_RS56090 or WP_003086299.1 or WP_003087759.1 or O1Q_RS40610 or WP_003085498.1 or O1Q_RS35540 or WP_003114169.1 or WP_003114596.1 or O1Q_RS35915 or O1Q_RS56805 or WP_003086719.1 or WP_003091478.1 or O1Q_RS50745
2. 3-Hydroxypropionyl-CoA Synthatase
   3-hydroxypropanoyl-CoA(4-) + ADP + phosphate <-> 3-hydroxypropionate + ATP + CoA  (cytoplasm)
   Genes: O1Q_RS31720

Plant polysaccharide degradation
1. UDP-apiose:apigenin 7-O-beta-D-glucoside 2-O-beta-D-apiofuranosyltransferase
   Apigenin 7-O-beta-D-glucoside + UDP-apiose <-> Apigenin 7-O-[beta-D-apiosyl-(1->2)-beta-D-glucoside] + H+ + UDP  (cytoplasm)
   Genes: O1Q_RS34880

Phosphonate and phosphinate metabolism
1. 2 aminoethylphosphonate pyruvate transaminase, EC 2.6.1.37
   (2-Aminoethyl)phosphonate + Pyruvate -> L-alanine + Phosphonoacetaldehyde  (cytoplasm)
   Genes: O1Q_RS50930

C5-branched dibasic acid metabolism
1. (3S)-citryl-CoA oxaloacetate-lyase (acetyl-CoA-forming)
   (3S)-Citryl-CoA <-> Acetyl-CoA + H+ + Oxaloacetate  (cytoplasm)
   Genes: O1Q_RS53190 or WP_003113994.1

Caffeine metabolism
1. Caffeoyl-CoA:quinate O-(hydroxycinnamoyl)transferase
   Caffeoyl-CoA + Quinate <-> Chlorogenate + CoA + H+  (cytoplasm)
   Genes: O1Q_RS30835

Polyketide sugar unit biosynthesis
1. CDP-4-dehydro-3,6-dideoxy-D-glucose:NAD+ 3-oxydoreductase
   CDP-4-dehydro-3-6-dideoxy-D-glucose + H2O + NAD+ <-> CDP-4-dehydro-6-deoxy-D-glucose + H+ + NADH  (cytoplasm)
   Genes: WP_003083347.1
2. CDP-4-dehydro-3,6-dideoxy-D-glucose:NADP+ 3-oxydoreductase
   CDP-4-dehydro-3-6-dideoxy-D-glucose + H2O + NADP+ <-> CDP-4-dehydro-6-deoxy-D-glucose + H+ + NADPH  (cytoplasm)
   Genes: WP_003083347.1

Diterpenoid biosynthesis
1. (Gibberellin-9),2-oxoglutarate:oxygen oxidoreductase (3beta-hydroxylating)
   2-Oxoglutarate + Gibberellin A9 + O2 <-> CO2 + Gibberellin A4 + Succinate  (cytoplasm)
   Genes: WP_003114311.1
2. (Gibberellin-20),2-oxoglutarate:oxygen oxidoreductase (3beta-hydroxylating)
   2-Oxoglutarate + Gibberellin 20 + O2 -> CO2 + Gibberellin 1 + Succinate  (cytoplasm)
   Genes: WP_003114311.1

Vitamin C metabolism
1. D-Glucuronolactone:NAD+ Oxidoreductase, EC 1.2.1.3
   D-glucurono-6,3-lactone + 2 H2O + NAD+ -> D-glucarate(2-) + 3 H+ + NADH  (cytoplasm)
   Genes: O1Q_RS47205

tRNA Charging
1. glutamyl-tRNA reductase, EC 1.2.1.70
   L-Glutamyl-tRNA(Glu) + H+ + NADPH -> L-Glutamate 1-semialdehyde + NADP+ + tRNA (Glu)  (cytoplasm)
   Genes: WP_003095001.1 or O1Q_RS36430
2. Glutamyl-tRNA synthetase, EC 6.1.1.17
   ATP + L-glutamate + tRNA (Glu) -> AMP + L-Glutamyl-tRNA(Glu) + Diphosphate  (cytoplasm)
   Genes: O1Q_RS51785

Geraniol degradation
1. geranial:NAD+ oxidoreductase
   H2O + NAD+ + trans-Citral <-> Geranic acid + 2 H+ + NADH  (cytoplasm)
   Genes: O1Q_RS44985 or WP_003111187.1 or O1Q_RS51680
2. 3-hydroxy-5-methylhex-4-enoyl-CoA:NAD+ oxidoreductase
   3-Hydroxy-5-methylhex-4-enoyl-CoA + NAD+ <-> 5-Methyl-3-oxo-4-hexenoyl-CoA + H+ + NADH  (cytoplasm)
   Genes: O1Q_RS52455 or O1Q_RS40610 or WP_003113884.1 or O1Q_RS42045 or O1Q_RS39185 or WP_003114595.1 or WP_003102518.1 or WP_003114059.1 or O1Q_RS35540 or WP_003100703.1 or O1Q_RS55460

Arachidonic acid metabolism
1. Glutathione Peroxidase, EC 1.11.1.9
   5(S)-HPETE(1-) + 2 Reduced glutathione -> 5(S)-HETE + Oxidized glutathione + H2O  (cytoplasm)
   Genes: O1Q_RS57675 or WP_003109429.1 or WP_003082631.1 or WP_003090910.1

Biosynthesis of siderophore group nonribosomal peptides
1. isochorismatase, EC 3.3.2.1
   H2O + Isochorismate -> 2,3-Dihydro-2,3-dihydroxybenzoate + Pyruvate  (cytoplasm)
   Genes: O1Q_RS40345 or O1Q_RS34770 or O1Q_RS55770

Taurine and hypotaurine metabolism
1. 3-Sulfoalanine Carboxy-Lyase, EC 4.1.1.15, 4.1.1.29
   L-cysteate(1-) + H+ -> CO2 + Taurine  (cytoplasm)
   Genes: WP_003095365.1
2. L-arginine:taurine amidinotransferase
   L-arginine + Taurine <-> Ornithine + Taurocyamine  (cytoplasm)
   Genes: WP_003090868.1 or O1Q_RS36150

Histone phosphorylation
1. [Protein]-L-serine epimerase
   Protein serine <-> [Protein]-D-serine  (cytoplasm)
   Genes: O1Q_RS36410 or WP_003099300.1
2. ATP:protein-L-histidine N(pi)-phosphotransferase
   ATP + Protein histidine -> ADP + H+ + Protein N-pros-phosphohistidine  (cytoplasm)
   Genes: O1Q_RS31265

Nicotine degradation
1. Methylitaconate delta2-delta3-isomerase
   Methylitaconate <-> 2,3-Dimethylmaleate  (cytoplasm)
   Genes: WP_003112567.1

Limonene and pinene degradation
1. cis-2-Methyl-5-isopropylhexa-2,5-dienal dehydrogenase
   cis-2-Methyl-5-isopropylhexa-2,5-dienal + H2O + NAD+ <-> cis-2-Methyl-5-isopropylhexa-2,5-dienoic acid + 2 H+ + NADH  (cytoplasm)
   Genes: WP_003111187.1 or O1Q_RS51680 or O1Q_RS44985
2. trans-2-Methyl-5-isopropylhexa-2,5-dienal dehydrogenase
   H2O + NAD+ + trans-2-Methyl-5-isopropylhexa-2,5-dienal <-> 2 H+ + NADH + trans-2-Methyl-5-isopropylhexa-2,5-dienoic acid  (cytoplasm)
   Genes: O1Q_RS51680 or WP_003111187.1 or O1Q_RS44985

Primary amine metabolism
1. N-Methyl-2-oxoglutaramate methylamidohydrolase
   H2O + N-Methyl-2-oxoglutaramate <-> 2-Oxoglutarate + methylammonium  (cytoplasm)
   Genes: WP_003112664.1 or WP_003101313.1 or WP_003112712.1 or WP_003115242.1
2. Octopamine hydro-lyase (deaminating)
   p-Hydroxyphenylethanolamine <-> (4-hydroxyphenyl)acetaldehyde + Ammonium  (cytoplasm)
   Genes: WP_003113703.1

Naphthalene degradation
1. Spore photoproduct lyase (EC 4.1.99.-)
   2-Methylnaphthalene + Fumarate -> Naphthyl-2-methyl-succinic acid  (cytoplasm)
   Genes: WP_003093313.1

D-Arginine and D-ornithine metabolism
1. Ornithine racemase
   Ornithine <-> D-ornithinium(1+)  (cytoplasm)
   Genes: O1Q_RS42045 or O1Q_RS40610 or O1Q_RS35540

Oxalate metabolism
1. Oxalate:CoA ligase (AMP-forming), EC 6.2.1.8
   ATP + CoA + H+ + oxalate(2-) <-> AMP + oxalyl-CoA + Diphosphate  (cytoplasm)
   Genes: O1Q_RS59200

Cyanoamino acid metabolism
1. (Z)-phenylacetaldehyde-oxime hydro-lyase
   (Z)-Phenylacetaldehyde oxime <-> Benzyl cyanide + H2O  (cytoplasm)
   Genes: WP_003114362.1 or O1Q_RS46330 or O1Q_RS41590

Aminophosphonate metabolism
1. phosphonoacetaldehyde hydrolase, EC 3.11.1.1
   H2O + Phosphonoacetaldehyde -> Acetaldehyde + phosphate  (cytoplasm)
   Genes: O1Q_RS50925 or WP_003112369.1

CoA catabolism
1. (R)-Pantetheine Amidohydrolase, EC 3.5.1.92
   H2O + pantetheine -> cysteaminium + (R)-Pantothenate  (cytoplasm)
   Genes: O1Q_RS30940 or WP_003112605.1

Oxidative phosphorylation
1. Inorganic Diphosphatase, EC 3.6.1.1
   H2O + Diphosphate -> H+ + 2 phosphate  (cytoplasm)
   Genes: O1Q_RS48640 or WP_003093248.1

Bile acid synthesis
1. Palmitoyl Coenzyme A Hydrolase
   choloyl-CoA(4-) + H2O -> Cholate + CoA + H+  (cytoplasm)
   Genes: O1Q_RS31720
2. Alcohol Dehydrogenase Bile Acid Biosynthesis
   NAD+ + 5beta-cholestane-3alpha,7alpha,26-triol <-> H+ + NADH + 3alpha,7alpha-dihydroxy-5beta-cholestan-26-al  (cytoplasm)
   Genes: O1Q_RS57890 or O1Q_RS37455 or O1Q_RS44360 or O1Q_RS35550 or WP_003115366.1 or O1Q_RS58250 or WP_003113628.1 or WP_003113749.1 or O1Q_RS46925

Carbon fixation in photosynthetic organisms
1. Sedoheptulose 1,7-bisphosphate 1-phosphohydrolase
   H2O + Sedoheptulose 1,7-bisphosphate -> phosphate + Sedoheptulose 7-phosphate  (cytoplasm)
   Genes: O1Q_RS43775

Transport
1. Trimethylamine N-oxide transport via proton symport, reversible, periplasmatic
   H+ [periplasm] + Trimethylamine N-oxide [periplasm] <-> H+ [cytoplasm] + Trimethylamine N-oxide [cytoplasm]